Steroid biosynthesis in Brachypteracias leptosomus

Class: Lipid metabolism. Proteins placed by automatic annotation (unreviewed entries).

Other members. Genes: Cyp17a1 (BRALEP_R10227, A0A7L2VHE7)
